Protein modification > glycosylation > N-linked glycosylation > dolichol-phosphate biosynthesis > cis-prenyltransferase (LEW1)
Petunia axillaris, MapMan bin assignment (PLAZA 5.0)

Identifier: 18.1.1.1.3
Parent bin: Protein modification > glycosylation > N-linked glycosylation > dolichol-phosphate biosynthesis

Genes assigned to this bin (1):
- Peaxi162Scf00190g01218
